Organism: Cardamine hirsuta
Source: MapMan bin assignment (PLAZA 5.0)

Genes assigned to this bin (1):
- CARHR229970

MapMan bin: Nucleotide metabolism > pyrimidines > de novo biosynthesis > dihydroorotase
Identifier: 6.2.1.3
Parent bin: Nucleotide metabolism > pyrimidines > de novo biosynthesis
